Hedgehog signaling pathway - fly - Conger conger (European conger)
KEGG pathway ccog04341
Organism: Conger conger (European conger) (Eukaryotes > Animals > Fishes > other Teleostei)
Genes are placed on KEGG's reference pathway by orthology. The organism may not use every step.
Class: Environmental Information Processing > Signal transduction

Interactions and regulation (reference wiring, genes placed by orthology):
  Key: -> activation, -| inhibition, => induced expression, =| repressed expression, --- binding, -+- dissociation, ..> indirect effect, -/- lost interaction, ... state change.
  ptch1 -| smo
  133122000 [SMURF] -> ptch1
  stk36 -| sufu
  grk6 group (grk6, grk5l, grk5, 133130327 [GRK4_5_6], 133134858 [GRK4_5_6]) -> smo (phosphorylation)
  prkacba group (prkacba, prkacbb, 133114295 [PKA], 133117270 [PKA]) -> smo (phosphorylation)
  csnk1a1 group (csnk1a1, csnk1g1, csnk1g2b, csnk1e, 133128090 [CSNK1G], 133113885 [CSNK1E]) -> smo (phosphorylation)

Genes:
  133116391: glycogen synthase kinase-3 beta isoform X1 [K03083; EC 2.7.11.26]
  133124300: S-phase kinase-associated protein 1 [K03094]
  skp1 (133132930): (RefSeq) S-phase kinase-associated protein 1 [K03094]
  133127060: cullin-1 [K03347]
  133124697: F-box and WD repeat domain-containing 11-B isoform X1 [K03362]
  133134024: F-box and WD repeat domain-containing 11-B-like [K03362]
  rbx1 (133114742): E3 ubiquitin-protein ligase RBX1 [K03868; EC 2.3.2.32]
  133121511: E3 ubiquitin-protein ligase RBX1 [K03868; EC 2.3.2.32]
  cul3b (133108534): cullin 3 [K03869]
  133129121: cullin 3 [K03869]
  133114295: cAMP-dependent protein kinase catalytic subunit alpha-like isoform X1 [K04345; EC 2.7.11.11]
  133117270: cAMP-dependent protein kinase catalytic subunit alpha isoform X1 [K04345; EC 2.7.11.11]
  prkacba (133126455): (RefSeq) protein kinase, cAMP-dependent, catalytic, beta a [K04345; EC 2.7.11.11]
  prkacbb (133128547): (RefSeq) protein kinase, cAMP-dependent, catalytic, beta b [K04345; EC 2.7.11.11]
  bmp4 (133130243): bone morphogenetic protein 4 [K04662]
  133122000: E3 ubiquitin-protein ligase SMURF1 isoform X1 [K04678; EC 2.3.2.26]
  ptch1 (133140640): patched 1 [K06225]
  smo (133135107): smoothened [K06226]
  stk36 (133133034): (RefSeq) serine/threonine-protein kinase 36 isoform X1 [K06228; EC 2.7.11.1]
  sufu (133118434): suppressor of fused [K06229]
  133130327: G protein-coupled receptor kinase 4-like [K08291; EC 2.7.11.16]
  grk6 (133132864): (RefSeq) G protein-coupled receptor kinase 6 [K08291; EC 2.7.11.16]
  133134858: G protein-coupled receptor kinase 6-like isoform X1 [K08291; EC 2.7.11.16]
  grk5l (133140300): (RefSeq) G protein-coupled receptor kinase 5 isoform X1 [K08291; EC 2.7.11.16]
  grk5 (133141694): (RefSeq) G protein-coupled receptor kinase 5 [K08291; EC 2.7.11.16]
  csnk1a1 (133123354): (RefSeq) casein kinase I isoform X1 [K08957; EC 2.7.11.1]
  csnk1g1 (133111142): (RefSeq) casein kinase I isoform X1 [K08958; EC 2.7.11.1]
  csnk1g2b (133126117): (RefSeq) casein kinase I [K08958; EC 2.7.11.1]
  133128090: casein kinase I isoform X1 [K08958; EC 2.7.11.1]
  133113885: casein kinase I-like [K08960; EC 2.7.11.1]
  csnk1e (133121479): (RefSeq) casein kinase I [K08960; EC 2.7.11.1]
  en1a (133116968): homeobox protein engrailed [K09319]
  133125083: homeobox protein engrailed [K09319]
  en2a (133127636): homeobox protein engrailed [K09319]
  133124936: speckle-type POZ protein-like A isoform X1 [K10523]
  hhat (133118504): protein-cysteine N-palmitoyltransferase HHAT [K24678; EC 2.3.1.-]
  disp1 (133128171): protein dispatched 1 [K24680]
